Organism: Brumicola nitratireducens FR1064. Proteins placed by automatic annotation (unreviewed entries).

Sub-pathway: (S)-tetrahydrodipicolinate from L-aspartate
Step 1 of 4: aspartate kinase (EC 2.7.2.4). Genes: GNIT_0693 (G4QFQ2)
  L-aspartate + ATP = 4-phospho-L-aspartate + ADP [RHEA:23776]
Step 1 of 4: aspartate kinase (EC 2.7.2.4); homoserine dehydrogenase (EC 1.1.1.3). Genes: thrA (GNIT_2757, G4QIE0)
  L-aspartate + ATP = 4-phospho-L-aspartate + ADP [RHEA:23776]
  L-homoserine + NADP(+) = L-aspartate 4-semialdehyde + NADPH + H(+) [RHEA:15761]
  L-homoserine + NAD(+) = L-aspartate 4-semialdehyde + NADH + H(+) [RHEA:15757]
Step 2 of 4: aspartate-semialdehyde dehydrogenase (EC 1.2.1.11). Genes: asd (GNIT_2200, G4QHS6)
  L-aspartate 4-semialdehyde + phosphate + NADP(+) = 4-phospho-L-aspartate + NADPH + H(+) [RHEA:24284]
Step 3 of 4: 4-hydroxy-tetrahydrodipicolinate synthase (EC 4.3.3.7). Genes: dapA (GNIT_1767, G4QGT5)
  L-aspartate 4-semialdehyde + pyruvate = (2S,4S)-4-hydroxy-2,3,4,5-tetrahydrodipicolinate + H2O + H(+) [RHEA:34171]
Step 4 of 4: 4-hydroxy-tetrahydrodipicolinate reductase (EC 1.17.1.8). Genes: dapB (GNIT_2169, G4QHP5)
  (S)-2,3,4,5-tetrahydrodipicolinate + NAD(+) + H2O = (2S,4S)-4-hydroxy-2,3,4,5-tetrahydrodipicolinate + NADH + H(+) [RHEA:35323]
  (S)-2,3,4,5-tetrahydrodipicolinate + NADP(+) + H2O = (2S,4S)-4-hydroxy-2,3,4,5-tetrahydrodipicolinate + NADPH + H(+) [RHEA:35331]

Sub-pathway: LL-2,6-diaminopimelate from (S)-tetrahydrodipicolinate (succinylase route)
Step 1 of 3: 2,3,4,5-tetrahydropyridine-2,6-dicarboxylate N-succinyltransferase (EC 2.3.1.117). Genes: dapD (GNIT_2463, G4QI27)
  (S)-2,3,4,5-tetrahydrodipicolinate + succinyl-CoA + H2O = (S)-2-succinylamino-6-oxoheptanedioate + CoA [RHEA:17325]
Step 3 of 3: succinyl-diaminopimelate desuccinylase (EC 3.5.1.18). Genes: dapE (GNIT_1635, G4QHC1)
  N-succinyl-(2S,6S)-2,6-diaminopimelate + H2O = (2S,6S)-2,6-diaminopimelate + succinate [RHEA:22608]

Sub-pathway: DL-2,6-diaminopimelate from LL-2,6-diaminopimelate
Step 1 of 1: diaminopimelate epimerase (EC 5.1.1.7). Genes: dapF (GNIT_0307, G4QFB7)
  (2S,6S)-2,6-diaminopimelate = meso-2,6-diaminopimelate [RHEA:15393]

Sub-pathway: L-lysine from DL-2,6-diaminopimelate
Step 1 of 1: diaminopimelate decarboxylase (EC 4.1.1.20). Genes: lysA (GNIT_0308, G4QFB8)
  meso-2,6-diaminopimelate + H(+) = L-lysine + CO2 [RHEA:15101]

Pathway: L-lysine biosynthesis via DAP pathway (amino-acid biosynthesis) in Brumicola nitratireducens FR1064.
